Organism: Rubinisphaera italica. Proteins placed by automatic annotation (unreviewed entries).

Sub-pathway: L-methionine from S-methyl-5-thio-alpha-D-ribose 1-phosphate
Step 1 of 6: S-methyl-5-thioribose-1-phosphate isomerase (EC 5.3.1.23). Genes: mtnA (Pan54_05800, A0A5C5XB49)
  5-(methylsulfanyl)-alpha-D-ribose 1-phosphate = 5-(methylsulfanyl)-D-ribulose 1-phosphate [RHEA:19989]

Pathway: L-methionine biosynthesis via salvage pathway (amino-acid biosynthesis) in Rubinisphaera italica.
